A KEGG organism pathway
Organism: Shigella sp. PAMC 28760 (Prokaryotes > Bacteria > Enterobacteria > Shigella)
Genes are placed on KEGG's reference pathway by orthology. The organism may not use every step.

Interactions and regulation (reference wiring, genes placed by orthology):
  Key: -> activation, -| inhibition, => induced expression, =| repressed expression, --- binding, -+- dissociation, ..> indirect effect, -/- lost interaction, ... state change.
  Sulfate/Thiosulfate is linked to the complex of A0259_15850 [cysA] + cysW + A0259_15860 [cysU] + A0259_15865 [cysP] (relation type not given)
  Orthophosphate is linked to the complex of A0259_00090 [pstB] + pstA + pstC + A0259_00105 [pstS] (relation type not given)
  L-Lysine/L-Arginine/L-Ornithine is linked to the complex of A0259_15370 [argT] + A0259_15360 [hisQ] + A0259_15355 [hisM] + A0259_15350 [hisP] (relation type not given)
  L-Glutamine is linked to the complex of glnQ + glnP + glnH (relation type not given)
  Orthophosphoric monoester is linked to the complex of A0259_02150 [phnC] + A0259_02140 [phnE] + A0259_02145 [phnD] (relation type not given)
  L-Histidine is linked to the complex of A0259_15350 [hisP] + A0259_15360 [hisQ] + A0259_15355 [hisM] + A0259_15365 [hisJ] (relation type not given)
  Capsular polysaccharide is linked to the complex of A0259_18495 [kpsM] + A0259_18490 [kpsT] + A0259_18435 [kpsE] (relation type not given)
  Taurine is linked to the complex of tauB + A0259_05480 [tauC] + tauA (relation type not given)
  Alkanesulfonate is linked to the complex of ssuB + ssuC + A0259_08790 [ssuA] (relation type not given)
  L-Arginine is linked to the complex of A0259_08415 [artP] + A0259_08405 [artQ] + artM + A0259_08410 [artI] + A0259_08395 [artJ] (relation type not given)
  L-Glutamate/L-Aspartate is linked to the complex of A0259_06960 [gltJ] + A0259_06955 [gltK] + A0259_06965 [gltI] (relation type not given)
  Spermidine/Putrescine is linked to the complex of potA + potB + potC + potD (relation type not given)
  Thiamine is linked to the complex of thiQ + thiP + tbpA (relation type not given)
  L-Amino acid is linked to the complex of A0259_20095 [aapP] + A0259_20090 [aapM] + A0259_20085 [aapQ] + A0259_20080 [aapJ] (relation type not given)
  Lipoprotein is linked to the complex of lolD + A0259_09720 [lolC_E_F]/A0259_09730 [lolC_E_F] (relation type not given)
  Putrescine is linked to the complex of A0259_08380 [potI] + potG + A0259_08365 [potF] + A0259_08375 [potH] (relation type not given)
  Lipopolysaccharide is linked to the complex of A0259_19755 [lptB] + A0259_02955 [lptG]/A0259_18635 [lptG] + A0259_02950 [lptF]/A0259_18640 [lptF] (relation type not given)
  Heme is linked to the complex of A0259_14825 [ccmA] + A0259_14820 [ccmB] + A0259_14815 [ccmC] (relation type not given)
  Maltose/Maltodextrin is linked to the complex of A0259_01780 [malK]/A0259_10715 [msmX] + malG + malF + malE (relation type not given)
  Betaine/Choline/L-Proline is linked to the complex of A0259_16980 [proV] + A0259_16985 [proW] + proX (relation type not given)
  Betaine/Choline/L-Proline is linked to the complex of A0259_14455 [opuA] + A0259_14450 [opuBD]/A0259_14460 [opuBD] + A0259_14465 [opuC] (relation type not given)
  Galactose oligosaccharide/Cyclomaltodextrin/Maltodextrin is linked to A0259_01780 [malK]/A0259_10715 [msmX] (relation type not given)
  L-Valine/L-Leucine/L-Isoleucine is linked to the complex of livF + livG + livM + A0259_21040 [livH] + A0259_21045 [livK]/A0259_21060 [livK] (relation type not given)
  Melibiose/Raffinose/Isomaltotriose is linked to A0259_10715 [msmX] (relation type not given)
  Mannitol/D-Sorbitol is linked to A0259_01780 [malK]/A0259_10715 [msmX] (relation type not given)
  D-Methionine is linked to the complex of metN + A0259_04840 [metI] + metQ/A0259_22270 [metQ] (relation type not given)
  Sucrose/Maltose/alpha,alpha-Trehalose is linked to A0259_10715 [msmX] (relation type not given)
  Oligopeptide is linked to the complex of A0259_10310 [oppF] + oppD + A0259_10300 [oppC] + oppB + A0259_10290 [oppA]/A0259_10780 [oppA] (relation type not given)
  Dipeptide/Heme/5-Aminolevulinate is linked to the complex of dppF + dppD + A0259_21510 [dppC] + A0259_21515 [dppB] + A0259_21525 [dppA] (relation type not given)
  alpha,alpha-Trehalose/Maltose is linked to A0259_01780 [malK] (relation type not given)
  Glutathione is linked to the complex of A0259_08100 [gsiA] + A0259_08115 [gsiD] + A0259_08110 [gsiC] + A0259_08105 [gsiB] (relation type not given)
  Nickel(2+) is linked to the complex of nikE + nikD + nikC + A0259_21145 [nikB] + A0259_21140 [nikA] (relation type not given)
  Cellobiose is linked to A0259_10715 [msmX] (relation type not given)
  alpha-1,5-L-Arabinobiose/alpha-1,5-L-Arabinotriose/alpha-1,5-L-Arabinotetraose is linked to A0259_10715 [msmX] (relation type not given)
  Chitobiose is linked to A0259_10715 [msmX] (relation type not given)
  Fe(III)dicitrate is linked to the complex of fecB + fecC + A0259_03090 [fecE] + fecD (relation type not given)
  Phospholipid is linked to the complex of A0259_19725 [mlaF] + A0259_19720 [mlaE] + A0259_19710 [mlaC] + A0259_19715 [mlaD] + A0259_19705 [mlaB] (relation type not given)
  Vitamin B12 is linked to the complex of A0259_12600 [btuD] + A0259_12610 [btuC] + A0259_04640 [btuF] (relation type not given)
  Coelichelin/Fe-enterobactin is linked to the complex of A0259_06640 [fepB] + A0259_06630 [fepD] + A0259_06620 [fepC] + A0259_06625 [fepG] (relation type not given)
  Fe(III)hydroxamate is linked to the complex of A0259_04610 [fhuD] + A0259_04615 [fhuB] + A0259_04605 [fhuC] (relation type not given)
  D-Glucose/D-Mannose is linked to A0259_10715 [msmX] (relation type not given)
  Zinc cation is linked to the complex of znuC + znuB + znuA (relation type not given)
  L-Arabinose is linked to the complex of araG + araH + A0259_13615 [araF] (relation type not given)
  Methyl beta-D-galactoside is linked to the complex of A0259_14555 [mglA] + mglC (relation type not given)
  D-Xylose is linked to the complex of A0259_21665 [xylH] + xylF (relation type not given)
  AI-2/D-Ribose/D-Xylose is linked to the complex of A0259_00210 [rbsA]/A0259_17610 [rbsA] + rbsC/A0259_17605 [rbsC] + A0259_00220 [rbsB]/A0259_17600 [rbsB] (relation type not given)
  D-Galactofuranose is linked to the complex of A0259_02790 [ytfQ] + A0259_02795 [ytfR] + A0259_02805 [ytfT]/A0259_02800 [ytfT] (relation type not given)
  D-Allose is linked to the complex of A0259_02060 [alsA] + A0259_02055 [alsC] + A0259_02065 [alsB] (relation type not given)
  AI-2 is linked to the complex of A0259_11620 [lsrD] + A0259_11625 [lsrB] (relation type not given)
  sn-Glycerol 3-phosphate is linked to the complex of ugpC + A0259_21005 [ugpE] + A0259_21010 [ugpA] + A0259_21015 [ugpB] (relation type not given)

Genes:
  A0259_15865: thiosulfate transporter subunit [K02048]
  A0259_01160: sulfate transporter subunit [K23163]
  A0259_15860: sulfate/thiosulfate transporter subunit [K02046]
  cysW (A0259_15855): sulfate/thiosulfate transporter permease subunit [K02047]
  A0259_15850: sulfate/thiosulfate transporter subunit [K02045; EC 7.3.2.3]
  tauA (A0259_05470): taurine ABC transporter substrate-binding protein [K15551]
  A0259_05480: taurine transporter subunit [K15552]
  tauB (A0259_05475): taurine transporter ATP-binding subunit [K10831; EC 7.6.2.7]
  A0259_08790: alkanesulfonate transporter substrate-binding subunit [K15553]
  ssuC (A0259_08780): alkanesulfonate transporter permease subunit [K15554]
  ssuB (A0259_08775): aliphatic sulfonate ABC transporter ATP-binding protein [K15555; EC 7.6.2.14]
  tbpA (A0259_04170): thiamine ABC transporter substrate-binding protein [K02064]
  thiP (A0259_04165): thiamine ABC transporter permease [K02063]
  thiQ (A0259_04160): thiamine ABC transporter ATP-binding protein [K02062; EC 7.6.2.15]
  potD (A0259_09765): spermidine/putrescine ABC transporter substrate-binding protein [K11069]
  potC (A0259_09770): spermidine/putrescine ABC transporter permease PotC [K11070]
  potB (A0259_09775): spermidine/putrescine ABC transporter permease [K11071]
  potA (A0259_09780): putrescine/spermidine ABC transporter ATP-binding protein [K11072; EC 7.6.2.11]
  A0259_08365: spermidine/putrescine ABC transporter substrate-binding protein [K11073]
  A0259_08380: spermidine/putrescine ABC transporter permease [K11074]
  A0259_08375: spermidine/putrescine ABC transporter permease [K11075]
  potG (A0259_08370): putrescine transporter ATP-binding subunit [K11076; EC 7.6.2.16]
  proX (A0259_16990): glycine betaine ABC transporter substrate-binding protein [K02002]
  A0259_16985: proline/betaine ABC transporter permease ProW [K02001]
  A0259_16980: glycine betaine/L-proline ABC transporter ATP-binding protein [K02000; EC 7.6.2.9]
  A0259_14465: osmoprotectant uptake system substrate-binding protein [K05845]
  A0259_14450: osmoprotectant uptake system permease [K05846]
  A0259_14460: osmoprotectant uptake system permease [K05846]
  A0259_14455: ATP-binding protein [K05847; EC 7.6.2.9]
  malE (A0259_01770): maltose ABC transporter substrate-binding protein MalE [K10108]
  malF (A0259_01765): maltose transporter [K10109]
  malG (A0259_01760): maltose transporter permease [K10110]
  A0259_01780: maltose/maltodextrin transporter ATP-binding protein [K10111; EC 7.5.2.-]
  A0259_10715: sugar ABC transporter ATP-binding protein [K10112; EC 7.5.2.-]
  A0259_16465: sugar ABC transporter substrate-binding protein [K23545]
  A0259_16455: sugar ABC transporter permease [K23546]
  A0259_16460: heme ABC transporter ATP-binding protein [K23547]
  A0259_19710: ABC transporter substrate-binding protein [K07323]
  A0259_19715: outer membrane lipid asymmetry maintenance protein MlaD [K02067]
  A0259_19720: ABC transporter permease [K02066]
  A0259_19705: phospholipid ABC transporter substrate-binding protein [K07122]
  A0259_19725: ABC transporter ATP-binding protein [K02065]
  A0259_00220: D-ribose ABC transporter substrate-binding protein [K10439]
  A0259_17600: LacI family transcriptional regulator [K10439]
  rbsC (A0259_00215): ribose ABC transporter permease [K10440]
  A0259_17605: ribose ABC transporter permease [K10440]
  A0259_00210: ribose ABC transporter ATP-binding protein RbsA [K10441; EC 7.5.2.7]
  A0259_17610: D-ribose transporter ATP-binding protein [K10441; EC 7.5.2.7]
  A0259_00205: D-ribose pyranase [K06726; EC 5.4.99.62]
  A0259_13615: sugar ABC transporter substrate-binding protein [K10537]
  araH (A0259_13605): L-arabinose ABC transporter permease AraH [K10538]
  araG (A0259_13610): L-arabinose transporter ATP-binding protein [K10539; EC 7.5.2.12]
  A0259_02790: sugar ABC transporter substrate-binding protein [K23508]
  A0259_02805: sugar ABC transporter permease YjfF [K23509]
  A0259_02800: sugar ABC transporter permease [K23509]
  A0259_02795: sugar ABC transporter ATP-binding protein [K10820; EC 7.5.2.9]
  mglC (A0259_14550): beta-methylgalactoside transporter permease [K10541]
  A0259_14555: sugar ABC transporter ATP-binding protein [K10542; EC 7.5.2.11]
  xylF (A0259_21655): D-xylose transporter subunit XylF [K10543]
  A0259_21665: sugar ABC transporter permease [K10544]
  A0259_02065: allose ABC transporter [K10549]
  A0259_02055: allose ABC transporter [K10550]
  A0259_02060: allose ABC transporter ATP-binding protein [K10551; EC 7.5.2.8]
  A0259_21015: glycerol-3-phosphate ABC transporter substrate-binding protein [K05813]
  A0259_21010: glycerol-3-phosphate transporter permease [K05814]
  A0259_21005: glycerol-3-phosphate transporter [K05815]
  ugpC (A0259_21000): glycerol-3-phosphate transporter ATP-binding subunit [K05816; EC 7.6.2.10]
  A0259_00105: phosphate ABC transporter substrate-binding protein [K02040]
  pstC (A0259_00100): phosphate transporter permease subunit PstC [K02037]
  pstA (A0259_00095): phosphate transporter permease subunit PtsA [K02038]
  A0259_00090: phosphate ABC transporter ATP-binding protein [K02036; EC 7.3.2.1]
  A0259_02145: phosphonate ABC transporter substrate-binding protein [K02044]
  A0259_02140: phosphonate ABC transporter, permease protein PhnE [K02042]
  A0259_02150: phosphonate ABC transporter ATP-binding protein [K02041; EC 7.3.2.2]
  A0259_15370: histidine ABC transporter substrate-binding protein HisJ [K10013]
  A0259_15355: amino acid ABC transporter permease [K10015]
  A0259_15360: amino acid ABC transporter permease [K10016]
  A0259_15350: amino acid transporter [K10017; EC 7.4.2.1]
  A0259_15365: histidine ABC transporter substrate-binding protein HisJ [K10014]
  glnH (A0259_08005): glutamine ABC transporter substrate-bindnig protein [K10036]
  glnP (A0259_08000): glutamine ABC transporter permease [K10037]
  glnQ (A0259_07995): glutamine ABC transporter ATP-binding protein [K10038; EC 7.4.2.1]
  A0259_08395: arginine ABC transporter substrate-binding protein [K09996]
  A0259_08410: arginine ABC transporter substrate-binding protein [K09997]
  artM (A0259_08400): arginine transporter permease subunit ArtM [K09998]
  A0259_08405: arginine transporter permease subunit ArtQ [K09999]
  A0259_08415: arginine ABC transporter ATP-binding protein ArtP [K10000; EC 7.4.2.1]
  A0259_06965: amino acid transporter [K10001]
  A0259_06955: amino acid ABC transporter permease [K10002]
  A0259_06960: amino acid ABC transporter permease [K10003]
  A0259_20080: amino acid ABC transporter substrate-binding protein [K09969]
  A0259_20085: amino acid ABC transporter permease [K09970]
  A0259_20090: amino acid ABC transporter permease [K09971]
  A0259_20095: ABC transporter ATP-binding protein [K09972; EC 7.4.2.1]
  A0259_21045: leucine ABC transporter subunit substrate-binding protein LivK [K01999]
  A0259_21060: leucine ABC transporter subunit substrate-binding protein LivK [K01999]
  A0259_21040: branched-chain amino acid transporter permease subunit LivH [K01997]
  livM (A0259_21035): branched-chain amino acid ABC transporter permease [K01998]
  livG (A0259_21030): ABC transporter ATP-binding protein [K01995]
  livF (A0259_21025): ABC transporter ATP-binding protein [K01996]
  metQ (A0259_04835): DL-methionine transporter substrate-binding subunit [K02073]
  A0259_22270: hypothetical protein [K02073]
  A0259_04840: DL-methionine transporter permease subunit [K02072]
  metN (A0259_04845): DL-methionine transporter ATP-binding subunit [K02071]
  A0259_10290: oligopeptide ABC transporter substrate-binding protein OppA [K15580]
  A0259_10780: oligopeptide ABC transporter substrate-binding protein OppA [K15580]
  oppB (A0259_10295): oligopeptide transporter permease [K15581]
  A0259_10300: peptide ABC transporter permease [K15582]
  oppD (A0259_10305): oligopeptide transporter ATP-binding component [K15583]
  A0259_10310: oligopeptide ABC transporter ATP-binding protein OppF [K10823]
  A0259_21525: peptide ABC transporter substrate-binding protein [K12368]
  A0259_21515: peptide transporter [K12369]
  A0259_21510: peptide transporter [K12370]
  dppD (A0259_21505): peptide ABC transporter ATP-binding protein [K12371]
  dppF (A0259_21500): peptide ABC transporter ATP-binding protein [K12372]
  A0259_10590: peptide ABC transporter substrate-binding protein SapA [K19226]
  A0259_10585: peptide ABC transporter permease [K19227]
  A0259_10580: peptide ABC transporter permease [K19228]
  A0259_10575: peptide ABC transporter ATP-binding protein [K19229]
  A0259_10570: peptide ABC transporter ATP-binding protein [K19230]
  A0259_21140: nickel ABC transporter substrate-binding protein [K15584]
  A0259_21145: nickel ABC transporter permease subunit NikB [K15585]
  nikC (A0259_21150): nickel ABC transporter permease subunit NikC [K15586]
  nikD (A0259_21155): nickel import ATP-binding protein NikD [K15587; EC 7.2.2.11]
  nikE (A0259_21160): nickel import ATP-binding protein NikE [K10824; EC 7.2.2.11]
  A0259_08105: glutathione ABC transporter substrate-binding protein [K13889]
  A0259_08110: glutathione ABC transporter permease [K13890]
  A0259_08115: glutathione ABC transporter permease [K13891]
  A0259_08100: glutathione ABC transporter ATP-binding protein [K13892]
  A0259_14710: antibiotic ABC transporter substrate-binding protein [K13893]
  A0259_14715: microcin ABC transporter permease [K13894]
  A0259_14720: microcin ABC transporter permease [K13895]
  A0259_14725: microcin ABC transporter ATP-binding protein [K13896]
  fecB (A0259_03105): iron-dicitrate transporter substrate-binding subunit [K23181]
  fecD (A0259_03095): iron-dicitrate transporter subunit FecD [K23182]
  fecC (A0259_03100): iron-dicitrate transporter permease subunit [K23183]
  A0259_03090: iron ABC transporter [K23184; EC 7.2.2.18]
  A0259_06640: Fe2+-enterobactin ABC transporter substrate-binding protein [K23185]
  A0259_06630: iron-enterobactin transporter [K23186]
  A0259_06625: iron-enterobactin transporter permease [K23187]
  A0259_06620: iron-enterobactin transporter ATP-binding protein [K23188; EC 7.2.2.17, 7.2.2.-]
  A0259_04610: iron-hydroxamate transporter substrate-binding subunit [K23227]
  A0259_04615: Fe3+-hydroxamate ABC transporter permease FhuB [K23228]
  A0259_04605: iron-hydroxamate transporter ATP-binding subunit [K10829; EC 7.2.2.16]
  A0259_04640: cobalamin-binding protein [K06858]
  A0259_12610: vtamin B12-transporter permease [K06073]
  A0259_12600: vitamin B12-transporter ATPase [K06074; EC 7.6.2.8]
  znuA (A0259_13410): zinc ABC transporter substrate-binding protein [K09815]
  znuB (A0259_13420): high-affinity zinc transporter membrane component [K09816]
  znuC (A0259_13415): Mn2+/Zn2+ABC transporter ATP-binding protein [K09817; EC 7.2.2.20]
  A0259_11625: autoinducer 2-binding protein lsrB [K10555]
  A0259_11620: histidine kinase [K10557]
  A0259_18435: capsule biosynthesis protein [K10107]
  A0259_18495: polysialic acid transporter [K09688]
  A0259_18490: ABC transporter ATP-binding protein [K09689; EC 7.6.2.12]
  A0259_09720: outer membrane-specific lipoprotein transporter subunit LolC [K09808]
  A0259_09730: outer membrane-specific lipoprotein transporter subunit LolE [K09808]
  lolD (A0259_09725): lipoprotein ABC transporter ATP-binding protein [K09810; EC 7.6.2.-]
  A0259_14810: heme exporter protein CcmD [K02196]
  A0259_14815: heme ABC transporter permease [K02195]
  A0259_14820: heme exporter protein CcmB [K02194]
  A0259_14825: heme ABC exporter ATP-binding protein CcmA [K02193; EC 7.6.2.5]
  A0259_02950: LPS export ABC transporter permease LptF [K07091]
  A0259_18640: LPS export ABC transporter permease LptF [K07091]
  A0259_02955: LPS export ABC transporter permease LptG [K11720]
  A0259_18635: LPS export ABC transporter permease LptG [K11720]
  A0259_19755: ABC transporter ATP-binding protein [K06861; EC 7.5.2.5]
  ftsX (A0259_21070): cell division protein FtsX [K09811]
  A0259_21075: cell division ATP-binding protein FtsE [K09812]
  A0259_08675: lipid ABC transporter permease/ATP-binding protein [K11085; EC 7.5.2.6]
  A0259_05910: multidrug ABC transporter ATP-binding protein [K18889]
  A0259_05915: multidrug ABC transporter permease/ATP-binding protein [K18890]
  A0259_08535: amino acid ABC transporter ATP-binding protein [K16012]
  A0259_08540: thiol reductant ABC exporter subunit CydD [K16013]
  A0259_08495: macrolide ABC transporter permease/ATP-binding protein MacB [K05685; EC 7.6.2.-]
  A0259_14880: multidrug ABC transporter permease/ATP-binding protein [K06159]
  A0259_11535: multidrug ABC transporter ATP-binding protein [K02471]

Compounds on the reference map, across all species:
Orthophosphate; L-Glutamate; D-Glucose; Heme; Manganese; Glycine; Zinc cation; L-Alanine; L-Lysine; L-Aspartate; Glutathione; Sulfate; L-Arginine; L-Glutamine; L-Serine; Copper; L-Ornithine; L-Phenylalanine; Urea; Nitrite; Sucrose; sn-Glycerol 3-phosphate; D-Fructose; Oligopeptide; Dipeptide; Choline; Glycerol; Biotin; D-Ribose; L-Leucine; Putrescine; L-Histidine; myo-Inositol; N-Acetyl-D-glucosamine; L-Proline; L-Amino acid; D-Mannose; Cobalt ion; D-Xylose; L-Valine; Cellobiose; L-Threonine; Maltose; Adenosine; Lactose; Nitrate; Taurine; Riboflavin; L-Arabinose; HCO3-; Nickel; Inosine; Uridine; Spermidine; Thiosulfate; Deoxyguanosine; D-Galacturonate; Lipopolysaccharide; Thiamine; Xylitol; Guanosine; Mannitol; L-Isoleucine; 5-Aminolevulinate; Pectate; Cytidine; Carnitine; L-Cystine; Raffinose; Erythritol; Deoxyuridine; Deoxyadenosine; Betaine; D-Sorbitol; D-Methionine; Phospholipid; Deoxycytidine; Choline sulfate; Cyclomaltodextrin; alpha,alpha-Trehalose; Orthophosphoric monoester; Hydroxyproline; Inositol 1-phosphate; 4-Trimethylammoniobutanoate; 4-Amino-5-hydroxymethyl-2-methylpyrimidine; Sodium cation; Cyanate; D-Allose; Phthalate; Xylobiose; Bacitracin; Chitobiose; Nopaline; D-Rhamnose; Xanthosine; Lipoprotein; Maltotriose; Maltodextrin; Oleandomycin; Isomaltotriose; Digalacturonate; 2-Aminoethylphosphonate; Galactose oligosaccharide; Methyl beta-D-galactoside; (E)-4-(Trimethylammonio)but-2-enoate; Octopine; Ciprofloxacin; Melibiose; Deoxyinosine; Vitamin B12; Fe(III)hydroxamate; Fe(III)dicitrate; Fe-enterobactin; Molybdate; Norfloxacin; Capsular polysaccharide; Lipo-oligosaccharide; Teichoic acid; Hemine; Sparfloxacin; Moxifloxacin; Polymyxin B; Colistin sulfate; Fe2+; Fe3+; Alkanesulfonate; Coelichelin; AI-2; Mannopine; Nickel(2+); N-Formyl-4-amino-5-aminomethyl-2-methylpyrimidine; alpha-1,5-L-Arabinobiose; alpha-1,5-L-Arabinotriose; alpha-1,5-L-Arabinotetraose; Aldotetraouronic acid; Tungstate; D-Galactofuranose; S-Methyl-L-cysteine; Maltotetraose

Name of this pathway: ABC transporters - Shigella sp. PAMC 28760
KEGG pathway shq02010
Class: Environmental Information Processing > Membrane transport

The ATP-binding cassette (ABC) transporters form one of the largest known protein families, and are widespread in bacteria, archaea, and eukaryotes. They couple ATP hydrolysis to active transport of a wide variety of substrates such as ions, sugars, lipids, sterols, peptides, proteins, and drugs. The structure of a prokaryotic ABC transporter usually consists of three components; typically two integral membrane proteins each having six transmembrane segments, two peripheral proteins that bind and hydrolyze ATP, and a periplasmic (or lipoprotein) substrate-binding protein. Many of the genes for the three components form operons as in fact observed in many bacterial and archaeal genomes. On the other hand, in a typical eukaryotic ABC transporter, the membrane spanning protein and the ATP-binding protein are fused, forming a multi-domain protein with the membrane-spanning domain (MSD) and the nucleotide-binding domain (NBD).
